One subsystem of EMBL GEMs Psychrobacter phenylpyruvicus DSM 7000 NBRC 102152, a genome-scale metabolic model of Psychrobacter phenylpyruvicus DSM 7000 NBRC 102152: 7 reactions and 6 genes.
The model file names no subsystems; reactions are grouped by the subsystem or pathway that their identifiers have in BiGG, VMH, KEGG or MetaCyc, so a group may be only a fragment of its pathway.

1. Acetate kinase, EC 2.7.2.15
   Acetate + ATP <=> Acetyl phosphate + ADP  (cytosol)
   Genes: WP_037031572.1

2. Phosphotransacetylase, EC 2.3.1.8
   Acetyl-CoA + Phosphate <=> Acetyl phosphate + CoA  (cytosol)
   Genes: WP_028858323.1

3. Acetyl-CoA synthetase, EC 6.2.1.1
   Acetate + ATP + CoA => Acetyl-CoA + AMP + Diphosphate  (cytosol)
   Genes: WP_028859396.1

4. Acetaldehyde dehydrogenase (acetylating), EC 1.2.1.10
   Acetaldehyde + CoA + NAD+ <=> Acetyl-CoA + H+ + NADH  (cytosol)
   Genes: WP_028858048.1

5. Aldose reductase (acetol)
   Acetol + H+ + NADPH => (S)-Propane-1,2-diol + NADP+  (cytosol)

6. Alcohol dehydrogenase  reverse rxn  acetaldehyde   ethanol, EC 1.1.1.71
   Acetaldehyde + H+ + NADH => Ethanol + NAD+  (cytosol)
   Genes: WP_028858828.1

7. Alcohol dehydrogenase (ethanol), EC 1.1.1.71
   Ethanol + NAD+ <=> Acetaldehyde + H+ + NADH  (cytosol)
   Genes: WP_028858828.1 or WP_028859702.1

Subsystem: Pyruvate metabolism